Tyrosine metabolism - Oceanithermus profundus
KEGG pathway opr00350
Organism: Oceanithermus profundus (Prokaryotes > Bacteria > Deinococcota > Oceanithermus)
Projected from a reference pathway through KEGG orthologs, so not all of it need apply to this organism.
Class: Metabolism > Amino acid metabolism

## Reactions
  L-Tyrosine <=> 3-(4-Hydroxyphenyl)pyruvate. L-Tyrosine + 2-Oxoglutarate <=> 3-(4-Hydroxyphenyl)pyruvate + L-Glutamate (R00734, EC 2.6.1.1, 2.6.1.9). Catalysed by aspartate aminotransferase: Ocepr_2121; histidinol-phosphate aminotransferase: Ocepr_0401, Ocepr_0578.
  L-Tyrosine <=> Phenol. L-Tyrosine + H2O <=> Phenol + Pyruvate + Ammonia (R00728, EC 4.1.99.2). Catalysed by tyrosine phenol-lyase: Ocepr_1553, Ocepr_1720.

## Compounds on the reference map, across all species
Pyruvate; Succinate; L-Tyrosine; Fumarate; Phenol; Acetoacetate; Succinate semialdehyde; 3,4-Dihydroxy-L-phenylalanine; Tyramine; Hydroquinone; Homogentisate; L-Noradrenaline; 2,5-Dihydroxybenzoate; 4-Hydroxyphenylacetate; L-Adrenaline; 4-Coumarate; Dopaquinone; 4-Maleylacetoacetate; 3,5-Diiodo-L-tyrosine; 4-Fumarylacetoacetate; 3,4-Dihydroxyphenylacetate; 3-(4-Hydroxyphenyl)pyruvate; Maleic acid; L-Dopachrome; Thyroxine; Rosmarinate; Maleylpyruvate; N-Methyltyramine; Triiodothyronine; 3-Fumarylpyruvate; 3-Iodo-L-tyrosine; 2-Oxohept-3-enedioate; 4-Chlorophenylacetate; Dopamine; 4-Hydroxyphenylacetaldehyde; (R)-3-(4-Hydroxyphenyl)lactate; 3,4-Dihydroxyphenylacetaldehyde; 3-(3,4-Dihydroxyphenyl)pyruvate; 5-Carboxy-2-oxohept-3-enedioate; 5,6-Dihydroxyindole-2-carboxylate; 5-Carboxymethyl-2-hydroxymuconate; 3-Amino-3-(4-hydroxyphenyl)propanoate; 2-Hydroxy-5-carboxymethylmuconate semialdehyde; 4-(L-Alanin-3-yl)-2-hydroxy-cis,cis-muconate 6-semialdehyde; 5-(L-Alanin-3-yl)-2-hydroxy-cis,cis-muconate 6-semialdehyde; 4-Hydroxyphenylacetyl-CoA; 2-Hydroxy-3-(4-hydroxyphenyl)propenoate; 3,4-Dihydroxyphenylethyleneglycol; 3,4-Dihydroxymandelaldehyde; 5,6-Dihydroxyindole; Indole-5,6-quinone; 3,4-Dihydroxymandelate; 3-Methoxy-4-hydroxyphenylacetaldehyde; Homovanillate; 3-Methoxy-4-hydroxyphenylglycolaldehyde; 3-Methoxy-4-hydroxymandelate; Gentisate aldehyde; 3-Methoxytyramine; L-Metanephrine; L-Normetanephrine; 3-Hydroxyphenylacetate; 3-Methoxy-4-hydroxyphenylethyleneglycol; 4-Hydroxyphenylacetylglutamic acid; p-Hydroxyphenylacetylglycine; 2-Hydroxyhepta-2,4-dienedioate; 2-Carboxy-2,3-dihydro-5,6-dihydroxyindole; 4-Hydroxyphenylethanol; Salidroside; Stizolobate; Stizolobinate; Hordenine; 2,4-Dihydroxyhept-2-enedioate; 3,4-Dihydroxyphenylpropanoate; Cysteinyldopa; Phaeomelanin; Eumelanin; 5,6-Indolequinone-2-carboxylic acid; (R)-3-(3,4-Dihydroxyphenyl)lactate; Atromentin

## Related pathways
  Citrate cycle (TCA cycle); Phenylalanine metabolism; Phenylalanine, tyrosine and tryptophan biosynthesis; Pyruvate metabolism; Butanoate metabolism
